# Protein homeostasis > ubiquitin-proteasome system > N-degron pathways > Ac/N-degron pathway > Doa10 E3 ubiquitin ligase complex

Organism: Phyllostachys edulis
Source: MapMan bin assignment (PLAZA 5.0)

Protein homeostasis > ubiquitin-proteasome system > N-degron pathways > Ac/N-degron pathway > Doa10 E3 ubiquitin ligase complex > E3 ubiquitin ligase component Doa10 (3):
- PH02Gene11211
- PH02Gene13665
- PH02Gene50112

Protein homeostasis > ubiquitin-proteasome system > N-degron pathways > Ac/N-degron pathway > Doa10 E3 ubiquitin ligase complex > E2 ubiquitin-conjugating component Ubc32 (2):
- PH02Gene37627
- PH02Gene07789

Protein homeostasis > ubiquitin-proteasome system > N-degron pathways > Ac/N-degron pathway > Doa10 E3 ubiquitin ligase complex > E2 ubiquitin-conjugating component Ubc33/34 (2):
- PH02Gene02662
- PH02Gene09597

Identifier: 19.2.1.1.1
Parent bin: Protein homeostasis > ubiquitin-proteasome system > N-degron pathways > Ac/N-degron pathway
Child terms with annotated genes: Protein homeostasis > ubiquitin-proteasome system > N-degron pathways > Ac/N-degron pathway > Doa10 E3 ubiquitin ligase complex > E3 ubiquitin ligase component Doa10 (3); Protein homeostasis > ubiquitin-proteasome system > N-degron pathways > Ac/N-degron pathway > Doa10 E3 ubiquitin ligase complex > E2 ubiquitin-conjugating component Ubc32 (2); Protein homeostasis > ubiquitin-proteasome system > N-degron pathways > Ac/N-degron pathway > Doa10 E3 ubiquitin ligase complex > E2 ubiquitin-conjugating component Ubc33/34 (2)
